Arginine and proline metabolism - Synechocystis sp. PCC 6803
KEGG pathway syz00330
Organism: Synechocystis sp. PCC 6803 (Prokaryotes > Bacteria > Cyanobacteriota > Synechocystis)
Projected from a reference pathway through KEGG orthologs, so not all of it need apply to this organism.
Class: Metabolism > Amino acid metabolism

Proline biosynthesis, glutamate => proline (module M00015, complete in this genome)
(1) L-Glutamate => L-Glutamyl 5-phosphate. ATP + L-Glutamate <=> ADP + L-Glutamyl 5-phosphate (R00239, EC 2.7.2.11). Catalysed by glutamate 5-kinase: proB (MYO_15260).
(2) L-Glutamyl 5-phosphate => L-Glutamate 5-semialdehyde. L-Glutamate 5-semialdehyde + Orthophosphate + NADP+ <=> L-Glutamyl 5-phosphate + NADPH + H+ (R03313, EC 1.2.1.41). Catalysed by glutamate-5-semialdehyde dehydrogenase: proA (MYO_123670), proA (MYO_124610).
(3) L-Glutamate 5-semialdehyde <=> (S)-1-Pyrroline-5-carboxylate. L-Glutamate 5-semialdehyde <=> (S)-1-Pyrroline-5-carboxylate + H2O (R03314). Non-enzymatic.
(4) (S)-1-Pyrroline-5-carboxylate <=> L-Proline. L-Proline + NADP+ <=> (S)-1-Pyrroline-5-carboxylate + NADPH + H+ (R01251, EC 1.5.1.2). Catalysed by pyrroline-5-carboxylate reductase: proC (MYO_130090).

Proline degradation, proline => glutamate (module M00970, complete in this genome)
(1) L-Proline => (S)-1-Pyrroline-5-carboxylate. L-Proline + Quinone <=> (S)-1-Pyrroline-5-carboxylate + Hydroquinone (R01253, EC 1.5.5.2). Catalysed by RHH-type transcriptional regulator, proline utilization regulon repressor / proline dehydrogenase / delta 1-pyrroline-5-carboxylate dehydrogenase: putA (MYO_118120).
(2) (S)-1-Pyrroline-5-carboxylate <=> L-Glutamate 5-semialdehyde. L-Glutamate 5-semialdehyde <=> (S)-1-Pyrroline-5-carboxylate + H2O (R03314). Non-enzymatic.
(3) L-Glutamate 5-semialdehyde => L-Glutamate. L-Glutamate 5-semialdehyde + NADP+ + H2O <=> L-Glutamate + NADPH + H+ (R13148, EC 1.2.1.88). Catalysed by RHH-type transcriptional regulator, proline utilization regulon repressor / proline dehydrogenase / delta 1-pyrroline-5-carboxylate dehydrogenase: putA.

Polyamine biosynthesis, arginine => agmatine => putrescine => spermidine (module M00133, partly present)
(1) L-Arginine => Agmatine. L-Arginine <=> Agmatine + CO2 (R00566, EC 4.1.1.19). Catalysed by arginine decarboxylase: speA (MYO_130130), speA (MYO_190).
(2) Agmatine => Putrescine. Agmatine + H2O <=> Putrescine + Urea (R01157, EC 3.5.3.11). Catalysed by agmatinase: speB (MYO_17290).
(3) New starting compound: S-Adenosyl-L-methionine => S-Adenosylmethioninamine. Reaction R00178. No gene is listed for this step.
(4) S-Adenosylmethioninamine + Putrescine => Spermidine. Reaction R01920. No gene is listed for this step.

Further reactions
- N4-Acetylaminobutanal => 4-Acetamidobutanoate. N4-Acetylaminobutanal + NAD+ + H2O <=> 4-Acetamidobutanoate + NADH + H+ (R05050, EC 1.2.1.3). Catalysed by aldehyde dehydrogenase (NAD+): MYO_126270.
- (S)-1-Pyrroline-5-carboxylate <=> L-Proline. L-Proline + NAD+ <=> (S)-1-Pyrroline-5-carboxylate + NADH + H+ (R01248, EC 1.5.1.2). Catalysed by pyrroline-5-carboxylate reductase: proC.
- L-Arginine => L-Ornithine. L-Arginine + 2 H2O <=> L-Ornithine + CO2 + 2 Ammonia (R13308, EC 3.5.3.27). Catalysed by arginine dihydrolase / ornithine cyclodeaminase: MYO_129650.
- 4-Guanidinobutanamide => 4-Guanidinobutanoate. 4-Guanidinobutanamide + H2O <=> 4-Guanidinobutanoate + Ammonia (R03180, EC 3.5.1.4). Catalysed by amidase: nylA (MYO_125870).
- 4-Aminobutyraldehyde => 4-Aminobutanoate. 4-Aminobutyraldehyde + NADP+ + H2O <=> 4-Aminobutanoate + NADPH + H+ (R01986, EC 1.2.1.3). Catalysed by aldehyde dehydrogenase (NAD+): MYO_126270.
- 4-Aminobutyraldehyde => 4-Aminobutanoate. 4-Aminobutyraldehyde + NAD+ + H2O <=> 4-Aminobutanoate + NADH + H+ (R02549, EC 1.2.1.3). Catalysed by aldehyde dehydrogenase (NAD+): MYO_126270.
- Agmatine => N1-[(S)-3-amino-3-carboxypropyl]agmatine. N1-[(S)-3-amino-3-carboxypropyl]agmatine + NADP+ + H2O <=> Agmatine + L-Aspartate 4-semialdehyde + NADPH + H+ (R13291, EC 1.5.1.55). Catalysed by carboxyaminopropylagmatine dehydrogenase: MYO_123250.
- N1-[(S)-3-amino-3-carboxypropyl]agmatine => N1-(3-Aminopropyl)agmatine. N1-[(S)-3-amino-3-carboxypropyl]agmatine <=> N1-(3-Aminopropyl)agmatine + CO2 (R13284, EC 4.1.1.127). Catalysed by carboxyaminopropylagmatine decarboxylase: napC (MYO_110370).
- N1-(3-Aminopropyl)agmatine => Urea + Spermidine. N1-(3-Aminopropyl)agmatine + H2O <=> Spermidine + Urea (R10347, EC 3.5.3.24). Catalysed by N1-aminopropylagmatine ureohydrolase: MYO_11320.
- Creatinine <=> Creatine. Creatinine + H2O <=> Creatine (R01884, EC 3.5.2.10). Catalysed by creatinine amidohydrolase: MYO_126710, MYO_131900.
- Creatinine => N-Methylhydantoin. Creatinine + H2O <=> N-Methylhydantoin + Ammonia (R02922, EC 3.5.4.21). Catalysed by cytosine/creatinine deaminase: codA (MYO_19600).
- L-Glutamate 5-semialdehyde => L-Glutamate. L-Glutamate 5-semialdehyde + NAD+ + H2O <=> L-Glutamate + NADH + H+ (R00245, EC 1.2.1.88). Catalysed by RHH-type transcriptional regulator, proline utilization regulon repressor / proline dehydrogenase / delta 1-pyrroline-5-carboxylate dehydrogenase: putA.
- (S)-1-Pyrroline-5-carboxylate => L-Glutamate. (S)-1-Pyrroline-5-carboxylate + NAD+ + 2 H2O <=> L-Glutamate + NADH + H+ (R00707, EC 1.2.1.88). Catalysed by RHH-type transcriptional regulator, proline utilization regulon repressor / proline dehydrogenase / delta 1-pyrroline-5-carboxylate dehydrogenase: putA.
- L-1-Pyrroline-3-hydroxy-5-carboxylate => Hydroxyproline. Hydroxyproline + NAD+ <=> L-1-Pyrroline-3-hydroxy-5-carboxylate + NADH + H+ (R03291, EC 1.5.1.2). Catalysed by pyrroline-5-carboxylate reductase: proC.
- L-1-Pyrroline-3-hydroxy-5-carboxylate => Hydroxyproline. Hydroxyproline + NADP+ <=> L-1-Pyrroline-3-hydroxy-5-carboxylate + NADPH + H+ (R03293, EC 1.5.1.2). Catalysed by pyrroline-5-carboxylate reductase: proC.
- L-4-Hydroxyglutamate semialdehyde => L-erythro-4-Hydroxyglutamate. L-erythro-4-Hydroxyglutamate + NADH + H+ <=> L-4-Hydroxyglutamate semialdehyde + NAD+ + H2O (R05051, EC 1.2.1.88). Catalysed by RHH-type transcriptional regulator, proline utilization regulon repressor / proline dehydrogenase / delta 1-pyrroline-5-carboxylate dehydrogenase: putA.
- L-erythro-4-Hydroxyglutamate => (4R)-4-Hydroxy-2-oxoglutarate. L-erythro-4-Hydroxyglutamate + 2-Oxoglutarate <=> (4R)-4-Hydroxy-2-oxoglutarate + L-Glutamate (R05052, EC 2.6.1.1). Catalysed by aspartate aminotransferase: aspC (MYO_123210).
- L-1-Pyrroline-3-hydroxy-5-carboxylate => L-erythro-4-Hydroxyglutamate. L-1-Pyrroline-3-hydroxy-5-carboxylate + NAD+ + 2 H2O <=> L-erythro-4-Hydroxyglutamate + NADH + H+ (R04444, EC 1.2.1.88). Catalysed by RHH-type transcriptional regulator, proline utilization regulon repressor / proline dehydrogenase / delta 1-pyrroline-5-carboxylate dehydrogenase: putA.
- L-1-Pyrroline-3-hydroxy-5-carboxylate => L-erythro-4-Hydroxyglutamate. L-1-Pyrroline-3-hydroxy-5-carboxylate + NADP+ + 2 H2O <=> L-erythro-4-Hydroxyglutamate + NADPH + H+ (R04445, EC 1.2.1.88). Catalysed by RHH-type transcriptional regulator, proline utilization regulon repressor / proline dehydrogenase / delta 1-pyrroline-5-carboxylate dehydrogenase: putA.
- L-Ornithine <=> L-Proline. L-Ornithine <=> L-Proline + Ammonia (R00671, EC 4.3.1.12). Catalysed by arginine dihydrolase / ornithine cyclodeaminase: MYO_129650.

Modules complete in this genome
- Proline biosynthesis, glutamate => proline (M00015)
- Proline degradation, proline => glutamate (M00970)
